Molybdopterin biosynthesis in Aquirufa rosea

Class: Cofactor biosynthesis. Proteins placed by automatic annotation (unreviewed entries).

Member: molybdopterin adenylyltransferase (EC 2.7.7.75). Genes: ESB04_10940 (A0A4Q1BXL4)
  molybdopterin + ATP + H(+) = adenylyl-molybdopterin + diphosphate [RHEA:31331]
Member: molybdopterin molybdotransferase (EC 2.10.1.1). Genes: ESB04_06965 (A0A4Q1C0E2)
  adenylyl-molybdopterin + molybdate = Mo-molybdopterin + AMP + H(+) [RHEA:35047]
Member: GTP 3',8-cyclase (EC 4.1.99.22). Genes: moaA (ESB04_05515, A0A4Q1C0Q9)
  GTP + AH2 + S-adenosyl-L-methionine = (8S)-3',8-cyclo-7,8-dihydroguanosine 5'-triphosphate + 5'-deoxyadenosine + L-methionine + A + H(+) [RHEA:49576]
Member: cyclic pyranopterin monophosphate synthase (EC 4.6.1.17). Genes: moaC (ESB04_06970, A0A4Q1C0N1)
  (8S)-3',8-cyclo-7,8-dihydroguanosine 5'-triphosphate = cyclic pyranopterin phosphate + diphosphate [RHEA:49580]
